Aminoacyl-tRNA biosynthesis - Cupriavidus basilensis
KEGG pathway cbw00970
Organism: Cupriavidus basilensis (Prokaryotes > Bacteria > Betaproteobacteria > Cupriavidus)
The steps and any description are KEGG's general ones. This genome's genes are matched to them by orthology.
Class: Genetic Information Processing > Translation

Reactions
- L-Tyrosine => L-Tyrosyl-tRNA(Tyr). ATP + L-Tyrosine + tRNA(Tyr) <=> AMP + Diphosphate + L-Tyrosyl-tRNA(Tyr) (R02918, EC 6.1.1.1). Catalysed by tyrosyl-tRNA synthetase: RR42_m0549.
- L-Alanine => L-Alanyl-tRNA. ATP + L-Alanine + tRNA(Ala) <=> AMP + Diphosphate + L-Alanyl-tRNA (R03038, EC 6.1.1.7). Catalysed by alanyl-tRNA synthetase: RR42_m3082.
- L-Arginine => L-Arginyl-tRNA(Arg). ATP + L-Arginine + tRNA(Arg) <=> AMP + Diphosphate + L-Arginyl-tRNA(Arg) (R03646, EC 6.1.1.19). Catalysed by arginyl-tRNA synthetase: RR42_m0165.
- L-Asparaginyl-tRNA(Asn) => L-Aspartyl-tRNA(Asn). L-Asparaginyl-tRNA(Asn) + L-Glutamate + Orthophosphate + ADP <=> L-Aspartyl-tRNA(Asn) + L-Glutamine + ATP + H2O (R04212, EC 6.3.5.6). Catalysed by aspartyl-tRNA(Asn)/glutamyl-tRNA(Gln) amidotransferase subunit A: RR42_m0113, RR42_m1615, RR42_m1827, RR42_s2627; aspartyl-tRNA(Asn)/glutamyl-tRNA(Gln) amidotransferase subunit B: RR42_m0116; aspartyl-tRNA(Asn)/glutamyl-tRNA(Gln) amidotransferase subunit C: RR42_m0112.
- L-Cysteine => L-Cysteinyl-tRNA(Cys). ATP + L-Cysteine + tRNA(Cys) <=> AMP + Diphosphate + L-Cysteinyl-tRNA(Cys) (R03650, EC 6.1.1.16). Catalysed by cysteinyl-tRNA synthetase: RR42_m1311.
- L-Glutamine => Glutaminyl-tRNA. ATP + L-Glutamine + tRNA(Gln) <=> AMP + Diphosphate + Glutaminyl-tRNA (R03652, EC 6.1.1.18). Catalysed by glutaminyl-tRNA synthetase: RR42_m3097.
- Glutaminyl-tRNA => L-Glutamyl-tRNA(Gln). Glutaminyl-tRNA + L-Glutamate + Orthophosphate + ADP <=> L-Glutamyl-tRNA(Gln) + L-Glutamine + ATP + H2O (R03905, EC 6.3.5.7). Catalysed by aspartyl-tRNA(Asn)/glutamyl-tRNA(Gln) amidotransferase subunit A: RR42_m0113, RR42_m1615, RR42_m1827, RR42_s2627; aspartyl-tRNA(Asn)/glutamyl-tRNA(Gln) amidotransferase subunit B: RR42_m0116; aspartyl-tRNA(Asn)/glutamyl-tRNA(Gln) amidotransferase subunit C: RR42_m0112.
- Glycine => Glycyl-tRNA(Gly). ATP + Glycine + tRNA(Gly) <=> AMP + Diphosphate + Glycyl-tRNA(Gly) (R03654, EC 6.1.1.14). Catalysed by glycyl-tRNA synthetase alpha chain: RR42_m0581; glycyl-tRNA synthetase beta chain: RR42_m0579.
- L-Histidine => L-Histidyl-tRNA(His). ATP + L-Histidine + tRNA(His) <=> AMP + Diphosphate + L-Histidyl-tRNA(His) (R03655, EC 6.1.1.21). Catalysed by histidyl-tRNA synthetase: RR42_m2662.
- L-Isoleucine => L-Isoleucyl-tRNA(Ile). ATP + L-Isoleucine + tRNA(Ile) <=> AMP + Diphosphate + L-Isoleucyl-tRNA(Ile) (R03656, EC 6.1.1.5). Catalysed by isoleucyl-tRNA synthetase: RR42_m3475.
- L-Leucine => L-Leucyl-tRNA. ATP + L-Leucine + tRNA(Leu) <=> AMP + Diphosphate + L-Leucyl-tRNA (R03657, EC 6.1.1.4). Catalysed by leucyl-tRNA synthetase: RR42_m3571.
- L-Lysine => L-Lysyl-tRNA. ATP + L-Lysine + tRNA(Lys) <=> AMP + Diphosphate + L-Lysyl-tRNA (R03658, EC 6.1.1.6). Catalysed by lysyl-tRNA synthetase, class II: RR42_m1255.
- L-Methionine => L-Methionyl-tRNA. ATP + L-Methionine + tRNA(Met) <=> AMP + Diphosphate + L-Methionyl-tRNA (R03659, EC 6.1.1.10). Catalysed by methionyl-tRNA synthetase: RR42_m3264.
- L-Methionyl-tRNA + 10-Formyltetrahydrofolate <=> Tetrahydrofolate + N-Formylmethionyl-tRNA (R03940, EC 2.1.2.9). Catalysed by methionyl-tRNA formyltransferase: RR42_m4168, RR42_s0525, RR42_s2114.
- L-Phenylalanine => L-Phenylalanyl-tRNA(Phe). ATP + L-Phenylalanine + tRNA(Phe) <=> AMP + Diphosphate + L-Phenylalanyl-tRNA(Phe) (R03660, EC 6.1.1.20). Catalysed by phenylalanyl-tRNA synthetase alpha chain: RR42_m1366; phenylalanyl-tRNA synthetase beta chain: RR42_m1367.
- L-Proline => L-Prolyl-tRNA(Pro). ATP + L-Proline + tRNA(Pro) <=> AMP + Diphosphate + L-Prolyl-tRNA(Pro) (R03661, EC 6.1.1.15). Catalysed by prolyl-tRNA synthetase: RR42_m3647.
- L-Serine => L-Seryl-tRNA(Ser). ATP + L-Serine + tRNA(Ser) <=> AMP + Diphosphate + L-Seryl-tRNA(Ser) (R03662, EC 6.1.1.11). Catalysed by seryl-tRNA synthetase: RR42_m0902.
- L-Threonine => L-Threonyl-tRNA(Thr). ATP + L-Threonine + tRNA(Thr) <=> AMP + Diphosphate + L-Threonyl-tRNA(Thr) (R03663, EC 6.1.1.3). Catalysed by threonyl-tRNA synthetase: RR42_m1362.
- L-Tryptophan => L-Tryptophanyl-tRNA(Trp). ATP + L-Tryptophan + tRNA(Trp) <=> AMP + Diphosphate + L-Tryptophanyl-tRNA(Trp) (R03664, EC 6.1.1.2). Catalysed by tryptophanyl-tRNA synthetase: RR42_m0573, RR42_m1288.
- L-Valine => L-Valyl-tRNA(Val). ATP + L-Valine + tRNA(Val) <=> AMP + Diphosphate + L-Valyl-tRNA(Val) (R03665, EC 6.1.1.9). Catalysed by valyl-tRNA synthetase: RR42_m3071.
- L-Aspartate => L-Aspartyl-tRNA(Asp). tRNA(Asp) + L-Aspartate + ATP <=> L-Aspartyl-tRNA(Asp) + Diphosphate + AMP (R05577, EC 6.1.1.12). Catalysed by aspartyl-tRNA synthetase: RR42_m0503.
- L-Glutamate => L-Glutamyl-tRNA(Glu). tRNA(Glu) + L-Glutamate + ATP <=> L-Glutamyl-tRNA(Glu) + Diphosphate + AMP (R05578, EC 6.1.1.17). Catalysed by glutamyl-tRNA synthetase: RR42_m2709.
- L-Serine => L-Seryl-tRNA(Sec). ATP + L-Serine + tRNA(Sec) <=> AMP + Diphosphate + L-Seryl-tRNA(Sec) (R08218, EC 6.1.1.11). Catalysed by seryl-tRNA synthetase: RR42_m0902.

Other genes on the map
- RR42_m2559: tRNA-Ala [K14218]
- RR42_m2708: tRNA-Ala [K14218]
- RR42_m3713: tRNA-Ala [K14218]
- RR42_m3939: tRNA-Ala [K14218]
- RR42_m3994: tRNA-Ala [K14218]
- RR42_s3222: tRNA-Ala [K14218]
- RR42_m1019: tRNA-Arg [K14219]
- RR42_m2719: tRNA-Arg [K14219]
- RR42_m2989: tRNA-Arg [K14219]
- RR42_m4070: tRNA-Arg [K14219]
- RR42_s2082: tRNA-Arg [K14219]
- RR42_s2704: tRNA-Arg [K14219]
- RR42_m2888: tRNA-Asn [K14220]
- RR42_s0614: tRNA-Asn [K14220]
- RR42_m1815: tRNA-Asp [K14221]
- RR42_m2706: tRNA-Asp [K14221]
- RR42_s0225: tRNA-Asp [K14221]
- RR42_m0304: tRNA-Cys [K14222]
- RR42_m2837: tRNA-Cys [K14222]
- RR42_m0412: tRNA-Gln [K14223]
- RR42_m2707: tRNA-Glu [K14224]
- RR42_s0226: tRNA-Glu [K14224]
- RR42_m2838: tRNA-Gly [K14225]
- RR42_m2839: tRNA-Gly [K14225]
- RR42_m3181: tRNA-Gly [K14225]
- RR42_m3935: tRNA-Gly [K14225]
- RR42_s0615: tRNA-Gly [K14225]
- RR42_s0764: tRNA-Gly [K14225]
- RR42_m2555: tRNA-His [K14226]
- RR42_m2560: tRNA-Ile [K14227]
- RR42_m3714: tRNA-Ile [K14227]
- RR42_m3940: tRNA-Ile [K14227]
- RR42_s3223: tRNA-Ile [K14227]
- RR42_m1138: tRNA-Leu [K14228]
- RR42_m1617: tRNA-Leu [K14228]
- RR42_m2648: tRNA-Leu [K14228]
- RR42_m2832: tRNA-Leu [K14228]
- RR42_m3395: tRNA-Leu [K14228]
- RR42_m3428: tRNA-Leu [K14228]
- RR42_s2085: tRNA-Leu [K14228]
- RR42_m1473: tRNA-Lys [K14229]
- RR42_m1477: tRNA-Lys [K14229]
- RR42_m3142: tRNA-Lys [K14229]
- RR42_m0629: tRNA-Met [K14230]
- RR42_m1022: tRNA-Met [K14230]
- RR42_m1514: tRNA-Met [K14230]
- RR42_m2897: tRNA-Met [K14230]
- RR42_m3042: tRNA-Met [K14230]
- RR42_s1187: tRNA-Met [K14230]
- RR42_s2076: tRNA-Met [K14230]
- RR42_m4161: tRNA-Phe [K14231]
- RR42_m1370: tRNA-Pro [K14232]
- RR42_m2721: tRNA-Pro [K14232]
- RR42_m3657: tRNA-Pro [K14232]
- RR42_m0903: tRNA-Ser [K14233]
- RR42_m1007: tRNA-Ser [K14233]
- RR42_m1316: tRNA-Ser [K14233]
- RR42_m2816: tRNA-Ser [K14233]
- RR42_m1047: tRNA-Thr [K14234]
- RR42_m3817: tRNA-Thr [K14234]
- RR42_m3934: tRNA-Thr [K14234]
- RR42_s1016: tRNA-Thr [K14234]
- RR42_m3932: tRNA-Trp [K14235]
- RR42_m3936: tRNA-Tyr [K14236]
- RR42_m1360: tRNA-Val [K14237]
- RR42_m1361: tRNA-Val [K14237]
- RR42_m1814: tRNA-Val [K14237]
- RR42_m2758: tRNA-Val [K14237]
